Phenylacetate degradation in Phyllobacterium zundukense

Class: Aromatic compound metabolism. Proteins placed by automatic annotation (unreviewed entries).

Member: phenylacetate--CoA ligase (EC 6.2.1.30). Genes: B5P45_11645 (A0A2N9VYG0)
  2-phenylacetate + ATP + CoA = phenylacetyl-CoA + AMP + diphosphate [RHEA:20956]
